IMP biosynthesis via de novo pathway in Desulfovibrio fairfieldensis

Class: Purine metabolism. Proteins placed by automatic annotation (unreviewed entries).

Sub-pathway: N(1)-(5-phospho-D-ribosyl)glycinamide from 5-phospho-alpha-D-ribose 1-diphosphate
Step 1 of 2: amidophosphoribosyltransferase (EC 2.4.2.14). Genes: purF (AXF13_13655, A0A0X8JNG2)
  5-phospho-beta-D-ribosylamine + L-glutamate + diphosphate = 5-phospho-alpha-D-ribose 1-diphosphate + L-glutamine + H2O [RHEA:14905]
Step 2 of 2: phosphoribosylamine--glycine ligase (EC 6.3.4.13). Genes: purD (AXF13_13220, A0A109W4V4)
  5-phospho-beta-D-ribosylamine + glycine + ATP = N(1)-(5-phospho-beta-D-ribosyl)glycinamide + ADP + phosphate + H(+) [RHEA:17453]

Sub-pathway: N(2)-formyl-N(1)-(5-phospho-D-ribosyl)glycinamide from N(1)-(5-phospho-D-ribosyl)glycinamide (10-formyl THF route)
Step 1 of 1: phosphoribosylglycinamide formyltransferase 1 (EC 2.1.2.2). Genes: purN (AXF13_12845, A0A0X8JLK7)
  N(1)-(5-phospho-beta-D-ribosyl)glycinamide + (6R)-10-formyltetrahydrofolate = N(2)-formyl-N(1)-(5-phospho-beta-D-ribosyl)glycinamide + (6S)-5,6,7,8-tetrahydrofolate + H(+) [RHEA:15053]

Sub-pathway: 5-amino-1-(5-phospho-D-ribosyl)imidazole from N(2)-formyl-N(1)-(5-phospho-D-ribosyl)glycinamide
Step 1 of 2: phosphoribosylformylglycinamidine synthase (EC 6.3.5.3). Genes: purL (AXF13_00475, A0A109W3H2)
  N(2)-formyl-N(1)-(5-phospho-beta-D-ribosyl)glycinamide + L-glutamine + ATP + H2O = 2-formamido-N(1)-(5-O-phospho-beta-D-ribosyl)acetamidine + L-glutamate + ADP + phosphate + H(+) [RHEA:17129]
Step 2 of 2: phosphoribosylformylglycinamidine cyclo-ligase (EC 6.3.3.1). Genes: purM (AXF13_00760, A0A0X8JH79)
  2-formamido-N(1)-(5-O-phospho-beta-D-ribosyl)acetamidine + ATP = 5-amino-1-(5-phospho-beta-D-ribosyl)imidazole + ADP + phosphate + H(+) [RHEA:23032]

Sub-pathway: 5-amino-1-(5-phospho-D-ribosyl)imidazole-4-carboxylate from 5-amino-1-(5-phospho-D-ribosyl)imidazole (N5-CAIR route)
Step 2 of 2: 5-(carboxyamino)imidazole ribonucleotide mutase (EC 5.4.99.18). Genes: purE (AXF13_13215, A0A0X8JLL1)
  5-carboxyamino-1-(5-phospho-D-ribosyl)imidazole + H(+) = 5-amino-1-(5-phospho-D-ribosyl)imidazole-4-carboxylate [RHEA:13193]

Sub-pathway: 5-amino-1-(5-phospho-D-ribosyl)imidazole-4-carboxamide from 5-amino-1-(5-phospho-D-ribosyl)imidazole-4-carboxylate
Step 1 of 2: phosphoribosylaminoimidazolesuccinocarboxamide synthase (EC 6.3.2.6). Genes: purC (AXF13_07725, A0A0X8JJN1)
  5-amino-1-(5-phospho-D-ribosyl)imidazole-4-carboxylate + L-aspartate + ATP = (2S)-2-[5-amino-1-(5-phospho-beta-D-ribosyl)imidazole-4-carboxamido]succinate + ADP + phosphate + 2 H(+) [RHEA:22628]
Step 2 of 2: adenylosuccinate lyase (EC 4.3.2.2). Genes: AXF13_14155 (A0A120KNH4)
  (2S)-2-[5-amino-1-(5-phospho-beta-D-ribosyl)imidazole-4-carboxamido]succinate = 5-amino-1-(5-phospho-beta-D-ribosyl)imidazole-4-carboxamide + fumarate [RHEA:23920]
  N(6)-(1,2-dicarboxyethyl)-AMP = fumarate + AMP [RHEA:16853]
